IRF2: predicted functional interactions
Reactome functional interaction network. Organism: Homo sapiens.

IRF2 has a predicted functional interaction (classifier score) with BRD7 (0.91), CUX1 (0.91), FOXK1 (0.94), FOXK2 (0.91), HCFC1 (0.91), IRF2BP2 (0.91), IRF8 (0.88).